# Protein biosynthesis > ribosome biogenesis > large ribosomal subunit (LSU) > LSU processome > pre-60S ribosomal subunit nuclear assembly > regulatory GTPase (NUG1/NSN1)

Organism: Medicago truncatula
Source: MapMan bin assignment (PLAZA 5.0)

Genes assigned to this bin (1):
- Medtr1g048030

Identifier: 17.1.2.2.1.9
Parent bin: Protein biosynthesis > ribosome biogenesis > large ribosomal subunit (LSU) > LSU processome > pre-60S ribosomal subunit nuclear assembly
